Organism: Pelosinus fermentans B4. Proteins placed by automatic annotation (unreviewed entries).

Sub-pathway: N-formimidoyl-L-glutamate from L-histidine
Step 1 of 3: histidine ammonia-lyase (EC 4.3.1.3). Genes: hutH (FB4_3861, I8REL4)
  L-histidine = trans-urocanate + NH4(+) [RHEA:21232]
Step 2 of 3: urocanate hydratase (EC 4.2.1.49). Genes: FB4_3866 (I8REL7)
  4-imidazolone-5-propanoate = trans-urocanate + H2O [RHEA:13101]
Step 3 of 3: imidazolonepropionase (EC 3.5.2.7). Genes: hutI (FB4_3865, I9AY88)
  4-imidazolone-5-propanoate + H2O = N-formimidoyl-L-glutamate [RHEA:23660]

Sub-pathway: L-glutamate from N-formimidoyl-L-glutamate (hydrolase route)
Step 1 of 1: formimidoylglutamase (EC 3.5.3.8). Genes: hutG (FB4_3867, I9LBQ1)
  N-formimidoyl-L-glutamate + H2O = formamide + L-glutamate [RHEA:22492]

Not placed at a step:
Other members. Genes: FB4_3864 (I9LBY6)

Pathway: L-histidine degradation into L-glutamate (amino-acid degradation) in Pelosinus fermentans B4.
